Fatty acids biosynthesis in Acidithiobacillus ferrooxidans ATCC 23270

Genome GCF_000021485.1 (Other_Proteobacteria); 11 of 15 orthologous groups present.

- AccA, Acetyl-CoA carboxylase alpha subunit (COG0825; EC 6.4.1.2): AFE_RS06830 (WP_012536536.1, 316 aa)
  hydrogencarbonate + acetyl-CoA + ATP = malonyl-CoA + ADP + phosphate + H(+)
- AccB, Biotin carboxyl carrier protein (COG0511): AFE_RS00920 (WP_012536013.1, 156 aa)
- AccC, Biotin carboxylase (COG0439; EC 6.3.4.14): AFE_RS00915 (WP_009564524.1, 448 aa)
  N(6)-biotinyl-L-lysyl-[protein] + hydrogencarbonate + ATP = N(6)-carboxybiotinyl-L-lysyl-[protein] + ADP + phosphate + H(+)
- AccD, Acetyl-CoA carboxylase beta subunit (COG0777; EC 6.4.1.2): AFE_RS09540 (WP_012536946.1, 294 aa)
  hydrogencarbonate + acetyl-CoA + ATP = malonyl-CoA + ADP + phosphate + H(+)
- FabD, Malonyl CoA-acyl carrier protein transacylase (COG0331; EC 2.3.1.39): AFE_RS08825 (WP_012536833.1, 311 aa)
  holo-[ACP] + malonyl-CoA = malonyl-[ACP] + CoA
- FabH, 3-oxoacyl-[acyl-carrier-protein] synthase III (COG0332; EC 2.3.1.41;EC 2.3.1.180): AFE_RS08820 (WP_180830519.1, 311 aa)
  a fatty acyl-[ACP] + malonyl-[ACP] + H(+) = a 3-oxoacyl-[ACP] + holo-[ACP] + CO2; malonyl-[ACP] + acetyl-CoA + H(+) = 3-oxobutanoyl-[ACP] + CO2 + CoA
- FabG, 3-oxoacyl-[acyl-carrier-protein] reductase (COG1028; EC 1.1.1.100): AFE_RS00610 (WP_012535966.1, 246 aa), AFE_RS03745 (WP_012536362.1, 240 aa), AFE_RS04135 (WP_226834093.1, 99 aa), AFE_RS08595 (WP_012536805.1, 261 aa), AFE_RS08830 (WP_009561353.1, 249 aa), AFE_RS10265 (WP_012537064.1, 261 aa), AFE_RS12520 (WP_012537360.1, 269 aa), AFE_RS12870 (WP_012537397.1, 247 aa), AFE_RS13785 (WP_012537539.1, 2486 aa), AFE_RS14245 (WP_009566406.1, 263 aa)
  a (3R)-hydroxyacyl-[ACP] + NADP(+) = a 3-oxoacyl-[ACP] + NADPH + H(+)
- FabA, 3-hydroxymyristoyl/3-hydroxydecanoyl-[acyl carrier protein] dehydratase (COG0764; EC 4.2.1.59): AFE_RS06795 (WP_012536531.1, 148 aa)
  a (3R)-hydroxyacyl-[ACP] = a (2E)-enoyl-[ACP] + H2O
- FabI, Enoyl-[acyl-carrier-protein] reductase (COG0623; EC 1.3.1.9): AFE_RS01980 (WP_009562995.1, 257 aa)
  a 2,3-saturated acyl-[ACP] + NAD(+) = a (2E)-enoyl-[ACP] + NADH + H(+)
- FabB, 3-oxoacyl-[acyl-carrier-protein] synthase (COG0304; EC 2.3.1.41): AFE_RS03760 (WP_012536365.1, 397 aa), AFE_RS08840 (WP_012536834.1, 413 aa)
  a fatty acyl-[ACP] + malonyl-[ACP] + H(+) = a 3-oxoacyl-[ACP] + holo-[ACP] + CO2
- AcpP, Acyl carrier protein (COG0236): AFE_RS03765 (WP_012536366.1, 88 aa), AFE_RS08835 (WP_009561355.1, 82 aa), AFE_RS13785 (WP_012537539.1, 2486 aa)
Not found in this genome: PaaJ (COG0183), FadB (COG1250), CaiD (COG1024), CaiA (COG1960)
